Carbohydrate-active enzymes of one genome, by CAZy family (locus or protein name [GenBank protein]).
Glycoside Hydrolases (GH) in 596 proteins; GlycosylTransferases (GT) in 732 proteins; Polysaccharide Lyases (PL) in 24 proteins; Carbohydrate Esterases (CE) in 66 proteins; Auxiliary Activitys (AA) in 62 proteins; Carbohydrate-Binding Modules (CBM) in 132 proteins

GT4 (42): CB5_LOCUS25008 (fragment) [VUW74423.1]; CB5_LOCUS14376 (fragment) [VUW63793.1]; CB5_LOCUS18019 [VUW67434.1]; CB5_LOCUS24232 (fragment) [VUW73647.1]; CB5_LOCUS1987 (fragment) [VUW51410.1]; CB5_LOCUS8873 [VUW58294.1]; CB5_LOCUS8206 [VUW57628.1]; CB5_LOCUS5955 [VUW55378.1]; CB5_LOCUS1454 [VUW50878.1]; CB5_LOCUS10260 (fragment) [VUW59681.1]; CB5_LOCUS5082 (fragment) [VUW54505.1]; CB5_LOCUS8251 (fragment) [VUW57673.1]; CB5_LOCUS22882 [CAD1839671.1]; CB5_LOCUS26107 (fragment) [CAD1842896.1]; CB5_LOCUS13156 (fragment) [CAD1829945.1]; CB5_LOCUS19977 (fragment) [CAD1836766.1]; CB5_LOCUS1752 [CAD1818541.1]; CB5_LOCUS13136 (fragment) [CAD1829925.1]; CB5_LOCUS20137 [CAD1836926.1]; CB5_LOCUS26251 [CAD1843040.1]; CB5_LOCUS19997 (fragment) [CAD1836786.1]; CB5_LOCUS2589 (fragment) [CAD1819378.1]; CB5_LOCUS26111 [CAD1842900.1]; CB5_LOCUS22858 [CAD1839647.1]; CB5_LOCUS5181 (fragment) [CAD1821970.1]; CB5_LOCUS918 [CAD1817707.1]; CB5_LOCUS5203 [CAD1821992.1]; CB5_LOCUS23276 [CAD1840065.1]; CB5_LOCUS15692 [CAD1832481.1]; CB5_LOCUS18210 (fragment) [CAD1834999.1]; CB5_LOCUS13875 [CAD1830664.1]; CB5_LOCUS13868 [CAD1830657.1]; CB5_LOCUS6545 (fragment) [CAD1823334.1]; CB5_LOCUS15492 (fragment) [CAD1832281.1]; CB5_LOCUS10561 [CAD1827350.1]; CB5_LOCUS7244 (fragment) [CAD1824033.1]; CB5_LOCUS15077 [CAD1831866.1]; CB5_LOCUS7642 (fragment) [CAD1824431.1]; CB5_LOCUS11474 [CAD1828263.1]; CB5_LOCUS7245 (fragment) [CAD1824034.1]; CB5_LOCUS10500 [CAD1827289.1]; CB5_LOCUS15031 (fragment) [CAD1831820.1]
GT5 (11): CB5_LOCUS13455 [VUW62874.1]; CB5_LOCUS25083 [VUW74498.1]; CB5_LOCUS7857 (fragment) [VUW57279.1]; CB5_LOCUS26646 (fragment) [CAD1843435.1]; CB5_LOCUS26701 [CAD1843490.1]; CB5_LOCUS14136 (fragment) [CAD1830925.1]; CB5_LOCUS17164 [CAD1833953.1]; CB5_LOCUS10033 (fragment) [CAD1826822.1]; CB5_LOCUS14966 [CAD1831755.1]; CB5_LOCUS13311 (fragment) [CAD1830100.1]; CB5_LOCUS14973 [CAD1831762.1]
GT8 (65): CB5_LOCUS22716 [VUW72131.1]; CB5_LOCUS16760 [VUW66176.1]; CB5_LOCUS19367 [VUW68782.1]; CB5_LOCUS15574 (fragment) [VUW64990.1]; CB5_LOCUS24282 (fragment) [VUW73697.1]; CB5_LOCUS18302 (fragment) [VUW67717.1]; CB5_LOCUS22118 [VUW71533.1]; CB5_LOCUS13504 [VUW62923.1]; CB5_LOCUS9075 [VUW58495.1]; CB5_LOCUS9634 [VUW59055.1]; CB5_LOCUS3673 (fragment) [VUW53096.1]; CB5_LOCUS12881 [VUW62301.1]; CB5_LOCUS9141 (fragment) [VUW58562.1]; CB5_LOCUS4462 (fragment) [VUW53885.1]; CB5_LOCUS9451 (fragment) [VUW58872.1]; CB5_LOCUS2135 (fragment) [VUW51558.1]; CB5_LOCUS1120 [VUW50544.1]; CB5_LOCUS11413 [VUW60833.1]; CB5_LOCUS23208 (fragment) [CAD1839997.1]; CB5_LOCUS27631 [CAD1844420.1]; CB5_LOCUS21286 [CAD1838075.1]; CB5_LOCUS28087 [CAD1844876.1]; CB5_LOCUS24330 (fragment) [CAD1841119.1]; CB5_LOCUS21285 [CAD1838074.1]; CB5_LOCUS21121 [CAD1837910.1]; CB5_LOCUS21172 [CAD1837961.1]; CB5_LOCUS19770 (fragment) [CAD1836559.1]; CB5_LOCUS2734 [CAD1819523.1]; CB5_LOCUS21284 [CAD1838073.1]; CB5_LOCUS20113 (fragment) [CAD1836902.1]; CB5_LOCUS24495 [CAD1841284.1]; CB5_LOCUS27919 [CAD1844708.1]; CB5_LOCUS4424 [CAD1821213.1]; CB5_LOCUS22025 (fragment) [CAD1838814.1]; CB5_LOCUS21283 [CAD1838072.1]; CB5_LOCUS22087 [CAD1838876.1]; CB5_LOCUS23784 (fragment) [CAD1840573.1]; CB5_LOCUS4471 [CAD1821260.1]; CB5_LOCUS24451 (fragment) [CAD1841240.1]; CB5_LOCUS1383 [CAD1818172.1]; CB5_LOCUS24329 (fragment) [CAD1841118.1]; CB5_LOCUS21190 [CAD1837979.1]; CB5_LOCUS4644 [CAD1821433.1]; CB5_LOCUS16320 (fragment) [CAD1833109.1]; CB5_LOCUS5764 (fragment) [CAD1822553.1]; CB5_LOCUS16402 (fragment) [CAD1833191.1]; CB5_LOCUS18327 [CAD1835116.1]; CB5_LOCUS12420 [CAD1829209.1]; CB5_LOCUS19390 [CAD1836179.1]; CB5_LOCUS9639 (fragment) [CAD1826428.1]; CB5_LOCUS9839 (fragment) [CAD1826628.1]; CB5_LOCUS16401 (fragment) [CAD1833190.1]; CB5_LOCUS5713 [CAD1822502.1]; CB5_LOCUS9980 (fragment) [CAD1826769.1]; CB5_LOCUS18431 (fragment) [CAD1835220.1]; CB5_LOCUS11738 [CAD1828527.1]; CB5_LOCUS17213 [CAD1834002.1]; CB5_LOCUS15545 (fragment) [CAD1832334.1]; CB5_LOCUS16470 [CAD1833259.1]; CB5_LOCUS12127 [CAD1828916.1]; CB5_LOCUS11805 (fragment) [CAD1828594.1]; CB5_LOCUS14633 [CAD1831422.1]; CB5_LOCUS17459 (fragment) [CAD1834248.1]; CB5_LOCUS13841 (fragment) [CAD1830630.1]; CB5_LOCUS9795 (fragment) [CAD1826584.1]
GT10 (4): CB5_LOCUS24529 (fragment) [VUW73944.1]; CB5_LOCUS20065 (fragment) [CAD1836854.1]; CB5_LOCUS5765 (fragment) [CAD1822554.1]; CB5_LOCUS8328 [CAD1825117.1]
GT13 (1): CB5_LOCUS13853 [CAD1830642.1]
GT14 (18): CB5_LOCUS25088 [VUW74503.1]; CB5_LOCUS13498 [VUW62917.1]; CB5_LOCUS18606 (fragment) [VUW68021.1]; CB5_LOCUS16096 (fragment) [VUW65513.1]; CB5_LOCUS10348 [VUW59768.1]; CB5_LOCUS11865 (fragment) [VUW61285.1]; CB5_LOCUS5696 (fragment) [VUW55119.1]; CB5_LOCUS23556 [CAD1840345.1]; CB5_LOCUS25904 (fragment) [CAD1842693.1]; CB5_LOCUS25901 (fragment) [CAD1842690.1]; CB5_LOCUS20413 (fragment) [CAD1837202.1]; CB5_LOCUS13263 [CAD1830052.1]; CB5_LOCUS17206 [CAD1833995.1]; CB5_LOCUS7346 (fragment) [CAD1824135.1]; CB5_LOCUS11918 (fragment) [CAD1828707.1]; CB5_LOCUS15221 (fragment) [CAD1832010.1]; CB5_LOCUS13609 (fragment) [CAD1830398.1]; CB5_LOCUS8660 (fragment) [CAD1825449.1]
GT16 (1): CB5_LOCUS24808 [CAD1841597.1]
GT17 (6): CB5_LOCUS5998 [VUW55421.1]; CB5_LOCUS2600 (fragment) [VUW52023.1]; CB5_LOCUS3290 [CAD1820079.1]; CB5_LOCUS11361 (fragment) [CAD1828150.1]; CB5_LOCUS7687 [CAD1824476.1]; CB5_LOCUS11345 [CAD1828134.1]
GT19 (1): CB5_LOCUS10879 [CAD1827668.1]
GT20 (23): CB5_LOCUS22378 (fragment) [VUW71793.1]; CB5_LOCUS16264 [VUW65681.1]; CB5_LOCUS6212 (fragment) [VUW55634.1]; CB5_LOCUS8221 (fragment) [VUW57643.1]; CB5_LOCUS8219 (fragment) [VUW57641.1]; CB5_LOCUS7605 [VUW57027.1]; CB5_LOCUS20602 [CAD1837391.1]; CB5_LOCUS28255 [CAD1845044.1]; CB5_LOCUS22955 (fragment) [CAD1839744.1]; CB5_LOCUS27415 (fragment) [CAD1844204.1]; CB5_LOCUS7322 (fragment) [CAD1824111.1]; CB5_LOCUS14852 (fragment) [CAD1831641.1]; CB5_LOCUS8790 (fragment) [CAD1825579.1]; CB5_LOCUS17216 (fragment) [CAD1834005.1]; CB5_LOCUS9766 (fragment) [CAD1826555.1]; CB5_LOCUS9891 (fragment) [CAD1826680.1]; CB5_LOCUS10517 (fragment) [CAD1827306.1]; CB5_LOCUS7321 (fragment) [CAD1824110.1]; CB5_LOCUS10522 (fragment) [CAD1827311.1]; CB5_LOCUS10670 (fragment) [CAD1827459.1]; CB5_LOCUS14853 (fragment) [CAD1831642.1]; CB5_LOCUS7988 (fragment) [CAD1824777.1]; CB5_LOCUS15820 (fragment) [CAD1832609.1]
GT21 (2): CB5_LOCUS22391 [CAD1839180.1]; CB5_LOCUS22403 [CAD1839192.1]
GT22 (8): CB5_LOCUS17887 (fragment) [VUW67302.1]; CB5_LOCUS23105 (fragment) [CAD1839894.1]; CB5_LOCUS4082 [CAD1820871.1]; CB5_LOCUS22672 (fragment) [CAD1839461.1]; CB5_LOCUS1729 [CAD1818518.1]; CB5_LOCUS22669 (fragment) [CAD1839458.1]; CB5_LOCUS1905 [CAD1818694.1]; CB5_LOCUS23143 (fragment) [CAD1839932.1]
GT24 (1): CB5_LOCUS19366 (fragment) [CAD1836155.1]
GT28 (8): CB5_LOCUS6947 [VUW56370.1]; CB5_LOCUS8522 (fragment) [VUW57943.1]; CB5_LOCUS23353 [CAD1840142.1]; CB5_LOCUS9017 [CAD1825806.1]; CB5_LOCUS17936 [CAD1834725.1]; CB5_LOCUS10983 [CAD1827772.1]; CB5_LOCUS8242 [CAD1825031.1]; CB5_LOCUS18158 (fragment) [CAD1834947.1]
GT29 (8): CB5_LOCUS1015 [VUW50439.1]; CB5_LOCUS24006 (fragment) [CAD1840795.1]; CB5_LOCUS20866 [CAD1837655.1]; CB5_LOCUS19945 [CAD1836734.1]; CB5_LOCUS23979 [CAD1840768.1]; CB5_LOCUS21788 (fragment) [CAD1838577.1]; CB5_LOCUS20886 [CAD1837675.1]; CB5_LOCUS21774 [CAD1838563.1]
GT30 (1): CB5_LOCUS16157 (fragment) [VUW65574.1]
GT31 (47): CB5_LOCUS17714 [VUW67129.1]; CB5_LOCUS23706 (fragment) [VUW73121.1]; CB5_LOCUS25118 [VUW74533.1]; CB5_LOCUS22021 [VUW71436.1]; CB5_LOCUS17372 [VUW66787.1]; CB5_LOCUS4993 (fragment) [VUW54416.1]; CB5_LOCUS4978 [VUW54401.1]; CB5_LOCUS5124 [VUW54547.1]; CB5_LOCUS4303 [VUW53726.1]; CB5_LOCUS10056 [VUW59477.1]; CB5_LOCUS8292 [VUW57714.1]; CB5_LOCUS7301 [VUW56723.1]; CB5_LOCUS8524 (fragment) [VUW57945.1]; CB5_LOCUS1306 [VUW50730.1]; CB5_LOCUS3821 (fragment) [CAB5255519.1]; CB5_LOCUS12926 [CAD1829715.1]; CB5_LOCUS4880 (fragment) [CAD1821669.1]; CB5_LOCUS4823 (fragment) [CAD1821612.1]; CB5_LOCUS1580 [CAD1818369.1]; CB5_LOCUS25674 (fragment) [CAD1842463.1]; CB5_LOCUS27816 [CAD1844605.1]; CB5_LOCUS22043 (fragment) [CAD1838832.1]; CB5_LOCUS24188 [CAD1840977.1]; CB5_LOCUS4835 [CAD1821624.1]; CB5_LOCUS2360 [CAD1819149.1]; CB5_LOCUS5478 [CAD1822267.1]; CB5_LOCUS25675 (fragment) [CAD1842464.1]; CB5_LOCUS22480 [CAD1839269.1]; CB5_LOCUS26352 [CAD1843141.1]; CB5_LOCUS5454 [CAD1822243.1]; CB5_LOCUS26664 (fragment) [CAD1843453.1]; CB5_LOCUS22106 [CAD1838895.1]; CB5_LOCUS2433 [CAD1819222.1]; CB5_LOCUS4925 [CAD1821714.1]; CB5_LOCUS6601 (fragment) [CAD1823390.1]; CB5_LOCUS10625 (fragment) [CAD1827414.1]; CB5_LOCUS6444 (fragment) [CAD1823233.1]; CB5_LOCUS6424 [CAD1823213.1]; CB5_LOCUS9656 [CAD1826445.1]; CB5_LOCUS19548 (fragment) [CAD1836337.1]; CB5_LOCUS11355 [CAD1828144.1]; CB5_LOCUS11339 [CAD1828128.1]; CB5_LOCUS10984 [CAD1827773.1]; CB5_LOCUS6430 (fragment) [CAD1823219.1]; CB5_LOCUS6746 (fragment) [CAD1823535.1]; CB5_LOCUS9700 [CAD1826489.1]; CB5_LOCUS9424 [CAD1826213.1]
GT31+GT31 (1): CB5_LOCUS8719 (fragment) [CAD1825508.1]
GT32 (5): CB5_LOCUS10153 [VUW59574.1]; CB5_LOCUS13033 (fragment) [CAD1829822.1]; CB5_LOCUS4300 [CAD1821089.1]; CB5_LOCUS4268 (fragment) [CAD1821057.1]; CB5_LOCUS27585 (fragment) [CAD1844374.1]
GT33 (3): CB5_LOCUS24302 (fragment) [VUW73717.1]; CB5_LOCUS4532 (fragment) [VUW53955.1]; CB5_LOCUS5780 [CAD1822569.1]
GT34 (12): CB5_LOCUS24613 (fragment) [VUW74028.1]; CB5_LOCUS1237 [VUW50661.1]; CB5_LOCUS12271 (fragment) [VUW61691.1]; CB5_LOCUS2216 (fragment) [CAD1819005.1]; CB5_LOCUS19941 (fragment) [CAD1836730.1]; CB5_LOCUS2185 (fragment) [CAD1818974.1]; CB5_LOCUS1511 [CAD1818300.1]; CB5_LOCUS27108 (fragment) [CAD1843897.1]; CB5_LOCUS15645 (fragment) [CAD1832434.1]; CB5_LOCUS16477 (fragment) [CAD1833266.1]; CB5_LOCUS15646 (fragment) [CAD1832435.1]; CB5_LOCUS15666 (fragment) [CAD1832455.1]
GT35 (2): CB5_LOCUS2054 (fragment) [VUW51477.1]; CB5_LOCUS2661 [CAD1819450.1]
GT37 (9): CB5_LOCUS6476 [VUW55899.1]; CB5_LOCUS10291 (fragment) [CAD1827080.1]; CB5_LOCUS10221 (fragment) [CAD1827010.1]; CB5_LOCUS10293 [CAD1827082.1]; CB5_LOCUS10294 [CAD1827083.1]; CB5_LOCUS10222 (fragment) [CAD1827011.1]; CB5_LOCUS10218 [CAD1827007.1]; CB5_LOCUS10292 [CAD1827081.1]; CB5_LOCUS8332 [CAD1825121.1]
GT37+GT37 (2): CB5_LOCUS9451 (fragment) [CAD1826240.1]; CB5_LOCUS10220 (fragment) [CAD1827009.1]
GT41 (3): CB5_LOCUS17098 [VUW66513.1]; CB5_LOCUS21704 [CAD1838493.1]; CB5_LOCUS21834 [CAD1838623.1]
GT43 (11): CB5_LOCUS18162 (fragment) [VUW67577.1]; CB5_LOCUS19908 (fragment) [VUW69323.1]; CB5_LOCUS9316 (fragment) [VUW58737.1]; CB5_LOCUS23020 [CAD1839809.1]; CB5_LOCUS23013 (fragment) [CAD1839802.1]; CB5_LOCUS26755 [CAD1843544.1]; CB5_LOCUS11998 (fragment) [CAD1828787.1]; CB5_LOCUS10884 (fragment) [CAD1827673.1]; CB5_LOCUS6949 (fragment) [CAD1823738.1]; CB5_LOCUS6849 (fragment) [CAD1823638.1]; CB5_LOCUS14986 (fragment) [CAD1831775.1]
GT47 (36): CB5_LOCUS21980 (fragment) [VUW71395.1]; CB5_LOCUS15682 (fragment) [VUW65099.1]; CB5_LOCUS24042 (fragment) [VUW73457.1]; CB5_LOCUS25146 (fragment) [VUW74560.1]; CB5_LOCUS21556 (fragment) [VUW70971.1]; CB5_LOCUS11678 (fragment) [VUW61098.1]; CB5_LOCUS11958 [VUW61378.1]; CB5_LOCUS5528 [VUW54951.1]; CB5_LOCUS9916 (fragment) [VUW59337.1]; CB5_LOCUS3080 [CAD1819869.1]; CB5_LOCUS27250 (fragment) [CAD1844039.1]; CB5_LOCUS27775 (fragment) [CAD1844564.1]; CB5_LOCUS2302 (fragment) [CAD1819091.1]; CB5_LOCUS627 (fragment) [CAD1817416.1]; CB5_LOCUS22083 [CAD1838872.1]; CB5_LOCUS19891 (fragment) [CAD1836680.1]; CB5_LOCUS12761 [CAD1829550.1]; CB5_LOCUS27175 (fragment) [CAD1843964.1]; CB5_LOCUS26014 (fragment) [CAD1842803.1]; CB5_LOCUS12746 [CAD1829535.1]; CB5_LOCUS1553 [CAD1818342.1]; CB5_LOCUS20909 [CAD1837698.1]; CB5_LOCUS22021 [CAD1838810.1]; CB5_LOCUS14406 (fragment) [CAD1831195.1]; CB5_LOCUS7091 [CAD1823880.1]; CB5_LOCUS14975 (fragment) [CAD1831764.1]; CB5_LOCUS8159 (fragment) [CAD1824948.1]; CB5_LOCUS15319 [CAD1832108.1]; CB5_LOCUS9642 [CAD1826431.1]; CB5_LOCUS7161 [CAD1823950.1]; CB5_LOCUS15340 (fragment) [CAD1832129.1]; CB5_LOCUS19258 (fragment) [CAD1836047.1]; CB5_LOCUS14976 (fragment) [CAD1831765.1]; CB5_LOCUS15052 (fragment) [CAD1831841.1]; CB5_LOCUS8158 (fragment) [CAD1824947.1]; CB5_LOCUS14969 [CAD1831758.1]
GT47+GT47 (2): CB5_LOCUS6351 (fragment) [VUW55774.1]; CB5_LOCUS8179 (fragment) [CAD1824968.1]
GT48 (22): CB5_LOCUS14290 (fragment) [VUW63708.1]; CB5_LOCUS10811 (fragment) [VUW60231.1]; CB5_LOCUS10353 (fragment) [VUW59773.1]; CB5_LOCUS22840 (fragment) [CAD1839629.1]; CB5_LOCUS25481 [CAD1842270.1]; CB5_LOCUS19720 (fragment) [CAD1836509.1]; CB5_LOCUS18464 (fragment) [CAD1835253.1]; CB5_LOCUS13858 (fragment) [CAD1830647.1]; CB5_LOCUS18101 (fragment) [CAD1834890.1]; CB5_LOCUS18462 (fragment) [CAD1835251.1]; CB5_LOCUS14261 (fragment) [CAD1831050.1]; CB5_LOCUS17551 (fragment) [CAD1834340.1]; CB5_LOCUS18496 (fragment) [CAD1835285.1]; CB5_LOCUS11013 (fragment) [CAD1827802.1]; CB5_LOCUS17996 (fragment) [CAD1834785.1]; CB5_LOCUS18098 (fragment) [CAD1834887.1]; CB5_LOCUS18494 (fragment) [CAD1835283.1]; CB5_LOCUS18465 (fragment) [CAD1835254.1]; CB5_LOCUS18470 (fragment) [CAD1835259.1]; CB5_LOCUS17550 (fragment) [CAD1834339.1]; CB5_LOCUS18495 (fragment) [CAD1835284.1]; CB5_LOCUS14246 [CAD1831035.1]
GT50 (1): CB5_LOCUS17801 [CAD1834590.1]
GT51 (4): CB5_LOCUS16384 (fragment) [VUW65801.1]; CB5_LOCUS20755 [CAD1837544.1]; CB5_LOCUS10311 (fragment) [CAD1827100.1]; CB5_LOCUS10240 (fragment) [CAD1827029.1]
GT57 (2): CB5_LOCUS12737 [VUW62157.1]; CB5_LOCUS16322 [CAD1833111.1]
GT58 (5): CB5_LOCUS11651 (fragment) [VUW61071.1]; CB5_LOCUS11519 (fragment) [VUW60939.1]; CB5_LOCUS14949 (fragment) [CAD1831738.1]; CB5_LOCUS14948 (fragment) [CAD1831737.1]; CB5_LOCUS14805 (fragment) [CAD1831594.1]
GT59 (1): CB5_LOCUS22928 [CAD1839717.1]
GT61 (56): CB5_LOCUS17033 (fragment) [VUW66448.1]; CB5_LOCUS16886 (fragment) [VUW66302.1]; CB5_LOCUS16884 (fragment) [VUW66300.1]; CB5_LOCUS16893 (fragment) [VUW66309.1]; CB5_LOCUS24374 [VUW73789.1]; CB5_LOCUS14050 [VUW63468.1]; CB5_LOCUS17030 [VUW66445.1]; CB5_LOCUS16888 [VUW66304.1]; CB5_LOCUS4670 (fragment) [VUW54093.1]; CB5_LOCUS4671 (fragment) [VUW54094.1]; CB5_LOCUS9966 [VUW59387.1]; CB5_LOCUS8647 [VUW58068.1]; CB5_LOCUS21421 (fragment) [CAD1838210.1]; CB5_LOCUS21418 (fragment) [CAD1838207.1]; CB5_LOCUS25925 [CAD1842714.1]; CB5_LOCUS25965 (fragment) [CAD1842754.1]; CB5_LOCUS25955 [CAD1842744.1]; CB5_LOCUS21608 (fragment) [CAD1838397.1]; CB5_LOCUS25961 [CAD1842750.1]; CB5_LOCUS25920 [CAD1842709.1]; CB5_LOCUS25964 (fragment) [CAD1842753.1]; CB5_LOCUS21599 (fragment) [CAD1838388.1]; CB5_LOCUS21606 [CAD1838395.1]; CB5_LOCUS21601 (fragment) [CAD1838390.1]; CB5_LOCUS25956 [CAD1842745.1]; CB5_LOCUS25960 (fragment) [CAD1842749.1]; CB5_LOCUS21437 (fragment) [CAD1838226.1]; CB5_LOCUS25645 [CAD1842434.1]; CB5_LOCUS21605 (fragment) [CAD1838394.1]; CB5_LOCUS21598 [CAD1838387.1]; CB5_LOCUS25963 (fragment) [CAD1842752.1]; CB5_LOCUS21415 [CAD1838204.1]; CB5_LOCUS21604 [CAD1838393.1]; CB5_LOCUS25794 (fragment) [CAD1842583.1]; CB5_LOCUS12820 [CAD1829609.1]; CB5_LOCUS25959 (fragment) [CAD1842748.1]; CB5_LOCUS21420 [CAD1838209.1]; CB5_LOCUS25926 [CAD1842715.1]; CB5_LOCUS21436 (fragment) [CAD1838225.1]; CB5_LOCUS25924 [CAD1842713.1]; CB5_LOCUS21603 (fragment) [CAD1838392.1]; CB5_LOCUS25962 [CAD1842751.1]; CB5_LOCUS25919 [CAD1842708.1]; CB5_LOCUS21607 (fragment) [CAD1838396.1]; CB5_LOCUS21417 [CAD1838206.1]; CB5_LOCUS21600 [CAD1838389.1]; CB5_LOCUS5961 (fragment) [CAD1822750.1]; CB5_LOCUS17861 [CAD1834650.1]; CB5_LOCUS5973 (fragment) [CAD1822762.1]; CB5_LOCUS11133 (fragment) [CAD1827922.1]; CB5_LOCUS5962 (fragment) [CAD1822751.1]; CB5_LOCUS11211 (fragment) [CAD1828000.1]; CB5_LOCUS5972 (fragment) [CAD1822761.1]; CB5_LOCUS16690 [CAD1833479.1]; CB5_LOCUS16713 [CAD1833502.1]; CB5_LOCUS11508 (fragment) [CAD1828297.1]
GT61+GT61 (2): CB5_LOCUS25958 [CAD1842747.1]; CB5_LOCUS25923 [CAD1842712.1]
GT64 (13): CB5_LOCUS19099 (fragment) [VUW68514.1]; CB5_LOCUS21602 (fragment) [VUW71017.1]; CB5_LOCUS19772 [VUW69187.1]; CB5_LOCUS391 (fragment) [VUW49816.1]; CB5_LOCUS24995 [CAD1841784.1]; CB5_LOCUS516 (fragment) [CAD1817305.1]; CB5_LOCUS2619 (fragment) [CAD1819408.1]; CB5_LOCUS24173 (fragment) [CAD1840962.1]; CB5_LOCUS5119 (fragment) [CAD1821908.1]; CB5_LOCUS21644 (fragment) [CAD1838433.1]; CB5_LOCUS25009 [CAD1841798.1]; CB5_LOCUS10842 (fragment) [CAD1827631.1]; CB5_LOCUS10858 (fragment) [CAD1827647.1]
GT66 (3): CB5_LOCUS13489 (fragment) [VUW62908.1]; CB5_LOCUS3433 [VUW52856.1]; CB5_LOCUS4327 [CAD1821116.1]
GT75 (10): CB5_LOCUS19338 [VUW68753.1]; CB5_LOCUS12172 (fragment) [VUW61592.1]; CB5_LOCUS13111 [VUW62531.1]; CB5_LOCUS2636 (fragment) [CAD1819425.1]; CB5_LOCUS24469 [CAD1841258.1]; CB5_LOCUS21166 (fragment) [CAD1837955.1]; CB5_LOCUS21184 (fragment) [CAD1837973.1]; CB5_LOCUS15548 [CAD1832337.1]; CB5_LOCUS16733 [CAD1833522.1]; CB5_LOCUS16748 [CAD1833537.1]
GT76 (2): CB5_LOCUS4543 (fragment) [VUW53966.1]; CB5_LOCUS5791 (fragment) [CAD1822580.1]
GT77 (18): CB5_LOCUS17555 [VUW66970.1]; CB5_LOCUS12256 (fragment) [VUW61676.1]; CB5_LOCUS3118 (fragment) [VUW52541.1]; CB5_LOCUS3952 (fragment) [CAD1820741.1]; CB5_LOCUS22281 [CAD1839070.1]; CB5_LOCUS22278 (fragment) [CAD1839067.1]; CB5_LOCUS22277 (fragment) [CAD1839066.1]; CB5_LOCUS22279 [CAD1839068.1]; CB5_LOCUS22276 [CAD1839065.1]; CB5_LOCUS23834 [CAD1840623.1]; CB5_LOCUS27896 [CAD1844685.1]; CB5_LOCUS22280 [CAD1839069.1]; CB5_LOCUS23840 [CAD1840629.1]; CB5_LOCUS17635 (fragment) [CAD1834424.1]; CB5_LOCUS16684 [CAD1833473.1]; CB5_LOCUS16705 (fragment) [CAD1833494.1]; CB5_LOCUS17620 [CAD1834409.1]; CB5_LOCUS15627 [CAD1832416.1]
GT77+GT77+GT77 (1): CB5_LOCUS28190 [CAD1844979.1]
GT95 (4): CB5_LOCUS8536 [VUW57957.1]; CB5_LOCUS23224 [CAD1840013.1]; CB5_LOCUS11514 [CAD1828303.1]; CB5_LOCUS10997 [CAD1827786.1]
GT106 (58): CB5_LOCUS22940 (fragment) [VUW72355.1]; CB5_LOCUS17880 (fragment) [VUW67295.1]; CB5_LOCUS17932 (fragment) [VUW67347.1]; CB5_LOCUS20043 (fragment) [VUW69458.1]; CB5_LOCUS23252 [VUW72667.1]; CB5_LOCUS20060 [VUW69475.1]; CB5_LOCUS19965 [VUW69380.1]; CB5_LOCUS14836 (fragment) [VUW64253.1]; CB5_LOCUS24296 [VUW73711.1]; CB5_LOCUS16811 [VUW66227.1]; CB5_LOCUS9623 [VUW59044.1]; CB5_LOCUS7815 (fragment) [VUW57237.1]; CB5_LOCUS10333 (fragment) [VUW59753.1]; CB5_LOCUS6328 [VUW55751.1]; CB5_LOCUS2743 (fragment) [VUW52166.1]; CB5_LOCUS731 [VUW50155.1]; CB5_LOCUS6920 (fragment) [VUW56343.1]; CB5_LOCUS8156 [VUW57578.1]; CB5_LOCUS4630 (fragment) [VUW54053.1]; CB5_LOCUS22726 (fragment) [CAD1839515.1]; CB5_LOCUS21344 [CAD1838133.1]; CB5_LOCUS3464 [CAD1820253.1]; CB5_LOCUS21343 (fragment) [CAD1838132.1]; CB5_LOCUS25315 [CAD1842104.1]; CB5_LOCUS2032 [CAD1818821.1]; CB5_LOCUS22663 (fragment) [CAD1839452.1]; CB5_LOCUS898 [CAD1817687.1]; CB5_LOCUS25226 [CAD1842015.1]; CB5_LOCUS25466 [CAD1842255.1]; CB5_LOCUS22228 [CAD1839017.1]; CB5_LOCUS1954 [CAD1818743.1]; CB5_LOCUS1282 (fragment) [CAD1818071.1]; CB5_LOCUS27931 [CAD1844720.1]; CB5_LOCUS25295 [CAD1842084.1]; CB5_LOCUS23147 (fragment) [CAD1839936.1]; CB5_LOCUS1503 [CAD1818292.1]; CB5_LOCUS25706 (fragment) [CAD1842495.1]; CB5_LOCUS22664 (fragment) [CAD1839453.1]; CB5_LOCUS9806 [CAD1826595.1]; CB5_LOCUS10940 [CAD1827729.1]; CB5_LOCUS8678 [CAD1825467.1]; CB5_LOCUS9853 (fragment) [CAD1826642.1]; CB5_LOCUS5917 [CAD1822706.1]; CB5_LOCUS10147 [CAD1826936.1]; CB5_LOCUS12401 [CAD1829190.1]; CB5_LOCUS9855 (fragment) [CAD1826644.1]; CB5_LOCUS13513 [CAD1830302.1]; CB5_LOCUS8152 [CAD1824941.1]; CB5_LOCUS12154 [CAD1828943.1]; CB5_LOCUS8762 [CAD1825551.1]; CB5_LOCUS12710 (fragment) [CAD1829499.1]; CB5_LOCUS8174 (fragment) [CAD1824963.1]; CB5_LOCUS10402 [CAD1827191.1]; CB5_LOCUS13826 (fragment) [CAD1830615.1]; CB5_LOCUS7643 [CAD1824432.1]; CB5_LOCUS10894 [CAD1827683.1]; CB5_LOCUS9852 (fragment) [CAD1826641.1]; CB5_LOCUS9989 (fragment) [CAD1826778.1]
GT116 (11): CB5_LOCUS25274 [CAD1842063.1]; CB5_LOCUS7348 [CAD1824137.1]; CB5_LOCUS17202 [CAD1833991.1]; CB5_LOCUS13758 [CAD1830547.1]; CB5_LOCUS13774 [CAD1830563.1]; CB5_LOCUS2729 [CAD1819518.1]; CB5_LOCUS5421 (fragment) [CAD1822210.1]; CB5_LOCUS10052 (fragment) [CAD1826841.1]; CB5_LOCUS20093 (fragment) [CAD1836882.1]; CB5_LOCUS4516 (fragment) [CAD1821305.1]; CB5_LOCUS26465 [CAD1843254.1]
GTnc (16): CB5_LOCUS14520 [VUW63937.1]; CB5_LOCUS14480 [VUW63897.1]; CB5_LOCUS17492 [CAB5269182.1]; CB5_LOCUS4421 (fragment) [CAD1821210.1]; CB5_LOCUS4467 (fragment) [CAD1821256.1]; CB5_LOCUS22213 (fragment) [CAD1839002.1]; CB5_LOCUS25589 [CAD1842378.1]; CB5_LOCUS4466 (fragment) [CAD1821255.1]; CB5_LOCUS4420 (fragment) [CAD1821209.1]; CB5_LOCUS18332 [CAD1835121.1]; CB5_LOCUS18368 [CAD1835157.1]; CB5_LOCUS16918 (fragment) [CAD1833707.1]; CB5_LOCUS13845 (fragment) [CAD1830634.1]; CB5_LOCUS18365 [CAD1835154.1]; CB5_LOCUS13846 (fragment) [CAD1830635.1]; CB5_LOCUS18461 [CAD1835250.1]
PL1 (18): CB5_LOCUS22642 (fragment) [VUW72057.1]; CB5_LOCUS18994 (fragment) [VUW68409.1]; CB5_LOCUS15118 (fragment) [VUW64536.1]; CB5_LOCUS17640 (fragment) [VUW67055.1]; CB5_LOCUS9178 (fragment) [VUW58599.1]; CB5_LOCUS9179 (fragment) [VUW58600.1]; CB5_LOCUS9276 (fragment) [VUW58697.1]; CB5_LOCUS26295 [CAD1843084.1]; CB5_LOCUS4167 [CAD1820956.1]; CB5_LOCUS22408 [CAD1839197.1]; CB5_LOCUS22396 [CAD1839185.1]; CB5_LOCUS24049 (fragment) [CAD1840838.1]; CB5_LOCUS27207 (fragment) [CAD1843996.1]; CB5_LOCUS19248 [CAD1836037.1]; CB5_LOCUS11860 (fragment) [CAD1828649.1]; CB5_LOCUS7691 (fragment) [CAD1824480.1]; CB5_LOCUS19245 [CAD1836034.1]; CB5_LOCUS11961 [CAD1828750.1]
PL4 (6): CB5_LOCUS425 (fragment) [VUW49850.1]; CB5_LOCUS405 (fragment) [VUW49830.1]; CB5_LOCUS10798 (fragment) [VUW60218.1]; CB5_LOCUS560 [CAD1817349.1]; CB5_LOCUS533 (fragment) [CAD1817322.1]; CB5_LOCUS559 (fragment) [CAD1817348.1]
CE8 (55): CB5_LOCUS16271 (fragment) [VUW65688.1]; CB5_LOCUS63 (fragment) [VUW49489.1]; CB5_LOCUS9655 [VUW59076.1]; CB5_LOCUS9055 (fragment) [VUW58476.1]; CB5_LOCUS12157 [VUW61577.1]; CB5_LOCUS9121 [VUW58542.1]; CB5_LOCUS12896 (fragment) [VUW62316.1]; CB5_LOCUS9853 (fragment) [VUW59274.1]; CB5_LOCUS12105 [VUW61525.1]; CB5_LOCUS12834 [VUW62254.1]; CB5_LOCUS7596 (fragment) [VUW57018.1]; CB5_LOCUS24247 (fragment) [CAD1841036.1]; CB5_LOCUS1385 (fragment) [CAD1818174.1]; CB5_LOCUS5045 (fragment) [CAD1821834.1]; CB5_LOCUS20608 [CAD1837397.1]; CB5_LOCUS26635 [CAD1843424.1]; CB5_LOCUS1384 (fragment) [CAD1818173.1]; CB5_LOCUS24307 (fragment) [CAD1841096.1]; CB5_LOCUS26684 [CAD1843473.1]; CB5_LOCUS20112 (fragment) [CAD1836901.1]; CB5_LOCUS27668 [CAD1844457.1]; CB5_LOCUS24246 (fragment) [CAD1841035.1]; CB5_LOCUS82 [CAD1816871.1]; CB5_LOCUS13994 (fragment) [CAD1830783.1]; CB5_LOCUS8258 [CAD1825047.1]; CB5_LOCUS8692 (fragment) [CAD1825481.1]; CB5_LOCUS15487 [CAD1832276.1]; CB5_LOCUS7374 [CAD1824163.1]; CB5_LOCUS9619 (fragment) [CAD1826408.1]; CB5_LOCUS14366 (fragment) [CAD1831155.1]; CB5_LOCUS11712 (fragment) [CAD1828501.1]; CB5_LOCUS14384 (fragment) [CAD1831173.1]; CB5_LOCUS17750 [CAD1834539.1]; CB5_LOCUS16423 [CAD1833212.1]; CB5_LOCUS15534 [CAD1832323.1]; CB5_LOCUS18325 (fragment) [CAD1835114.1]; CB5_LOCUS8682 [CAD1825471.1]; CB5_LOCUS8709 (fragment) [CAD1825498.1]; CB5_LOCUS11715 (fragment) [CAD1828504.1]; CB5_LOCUS8689 (fragment) [CAD1825478.1]; CB5_LOCUS8712 [CAD1825501.1]; CB5_LOCUS16489 (fragment) [CAD1833278.1]; CB5_LOCUS12673 (fragment) [CAD1829462.1]; CB5_LOCUS17184 [CAD1833973.1]; CB5_LOCUS9757 [CAD1826546.1]; CB5_LOCUS11714 [CAD1828503.1]; CB5_LOCUS11713 (fragment) [CAD1828502.1]; CB5_LOCUS12556 (fragment) [CAD1829345.1]; CB5_LOCUS16371 [CAD1833160.1]; CB5_LOCUS11783 [CAD1828572.1]; CB5_LOCUS5725 [CAD1822514.1]; CB5_LOCUS8688 (fragment) [CAD1825477.1]; CB5_LOCUS8711 (fragment) [CAD1825500.1]; CB5_LOCUS16472 (fragment) [CAD1833261.1]; CB5_LOCUS12446 (fragment) [CAD1829235.1]
CE11 (3): CB5_LOCUS12375 (fragment) [VUW61795.1]; CB5_LOCUS12364 (fragment) [VUW61784.1]; CB5_LOCUS15792 (fragment) [CAD1832581.1]
CE13 (6): CB5_LOCUS14499 (fragment) [VUW63916.1]; CB5_LOCUS14839 (fragment) [VUW64256.1]; CB5_LOCUS5087 (fragment) [CAD1821876.1]; CB5_LOCUS18348 [CAD1835137.1]; CB5_LOCUS16993 [CAD1833782.1]; CB5_LOCUS16958 (fragment) [CAD1833747.1]
CE13+CE13 (1): CB5_LOCUS11912 (fragment) [CAD1828701.1]
CEnc (1): CB5_LOCUS2129 (fragment) [CAD1818918.1]
AA1 (28): CB5_LOCUS13939 (fragment) [VUW63357.1]; CB5_LOCUS22542 (fragment) [VUW71957.1]; CB5_LOCUS14056 (fragment) [VUW63474.1]; CB5_LOCUS21945 (fragment) [VUW71360.1]; CB5_LOCUS23584 [VUW72999.1]; CB5_LOCUS14057 (fragment) [VUW63475.1]; CB5_LOCUS1227 (fragment) [VUW50651.1]; CB5_LOCUS741 [VUW50165.1]; CB5_LOCUS2354 (fragment) [CAD1819143.1]; CB5_LOCUS893 [CAD1817682.1]; CB5_LOCUS25094 (fragment) [CAD1841883.1]; CB5_LOCUS909 [CAD1817698.1]; CB5_LOCUS734 (fragment) [CAD1817523.1]; CB5_LOCUS1497 [CAD1818286.1]; CB5_LOCUS25093 (fragment) [CAD1841882.1]; CB5_LOCUS27735 [CAD1844524.1]; CB5_LOCUS735 (fragment) [CAD1817524.1]; CB5_LOCUS12061 [CAD1828850.1]; CB5_LOCUS16272 [CAD1833061.1]; CB5_LOCUS17721 (fragment) [CAD1834510.1]; CB5_LOCUS10074 [CAD1826863.1]; CB5_LOCUS11887 (fragment) [CAD1828676.1]; CB5_LOCUS17871 [CAD1834660.1]; CB5_LOCUS10063 (fragment) [CAD1826852.1]; CB5_LOCUS8413 [CAD1825202.1]; CB5_LOCUS17722 (fragment) [CAD1834511.1]; CB5_LOCUS17473 (fragment) [CAD1834262.1]; CB5_LOCUS11885 [CAD1828674.1]
AA2 (11): CB5_LOCUS10735 [CAB5262430.1]; CB5_LOCUS9307 (fragment) [CAB5261003.1]; CB5_LOCUS10715 [CAB5262410.1]; CB5_LOCUS15832 (fragment) [CAB5267524.1]; CB5_LOCUS25170 [CAD1841959.1]; CB5_LOCUS20083 [CAD1836872.1]; CB5_LOCUS5344 [CAD1822133.1]; CB5_LOCUS25254 [CAD1842043.1]; CB5_LOCUS13736 [CAD1830525.1]; CB5_LOCUS11992 [CAD1828781.1]; CB5_LOCUS13694 [CAD1830483.1]
AA5 (16): CB5_LOCUS16292 [VUW65709.1]; CB5_LOCUS12695 (fragment) [VUW62115.1]; CB5_LOCUS11298 (fragment) [VUW60718.1]; CB5_LOCUS711 (fragment) [VUW50135.1]; CB5_LOCUS20638 [CAD1837427.1]; CB5_LOCUS20635 (fragment) [CAD1837424.1]; CB5_LOCUS20634 [CAD1837423.1]; CB5_LOCUS20055 (fragment) [CAD1836844.1]; CB5_LOCUS20633 [CAD1837422.1]; CB5_LOCUS13630 (fragment) [CAD1830419.1]; CB5_LOCUS17661 (fragment) [CAD1834450.1]; CB5_LOCUS15858 (fragment) [CAD1832647.1]; CB5_LOCUS17654 [CAD1834443.1]; CB5_LOCUS16246 [CAD1833035.1]; CB5_LOCUS6845 [CAD1823634.1]; CB5_LOCUS14486 (fragment) [CAD1831275.1]
AA6 (6): CB5_LOCUS25092 (fragment) [VUW74507.1]; CB5_LOCUS19270 (fragment) [VUW68685.1]; CB5_LOCUS19269 (fragment) [VUW68684.1]; CB5_LOCUS12426 [VUW61846.1]; CB5_LOCUS24359 [CAD1841148.1]; CB5_LOCUS15869 [CAD1832658.1]
AAnc (1): CB5_LOCUS8372 [CAD1825161.1]
CBM18+GH19 (7): CB5_LOCUS3561 [VUW52984.1]; CB5_LOCUS4499 [CAD1821288.1]; CB5_LOCUS4447 [CAD1821236.1]; CB5_LOCUS4446 [CAD1821235.1]; CB5_LOCUS4450 [CAD1821239.1]; CB5_LOCUS4492 [CAD1821281.1]; CB5_LOCUS4445 [CAD1821234.1]
CBM20 (13): CB5_LOCUS13942 (fragment) [VUW63360.1]; CB5_LOCUS16079 (fragment) [VUW65496.1]; CB5_LOCUS14713 (fragment) [VUW64130.1]; CB5_LOCUS14000 (fragment) [VUW63418.1]; CB5_LOCUS5181 (fragment) [VUW54604.1]; CB5_LOCUS5338 [CAD1822127.1]; CB5_LOCUS20392 (fragment) [CAD1837181.1]; CB5_LOCUS1048 (fragment) [CAD1817837.1]; CB5_LOCUS8401 (fragment) [CAD1825190.1]; CB5_LOCUS17726 (fragment) [CAD1834515.1]; CB5_LOCUS6659 (fragment) [CAD1823448.1]; CB5_LOCUS6497 (fragment) [CAD1823286.1]; CB5_LOCUS18636 (fragment) [CAD1835425.1]
CBM20+CBM20+GH77 (1): CB5_LOCUS16612 [CAD1833401.1]
CBM43 (26): CB5_LOCUS23862 (fragment) [VUW73277.1]; CB5_LOCUS19568 [VUW68983.1]; CB5_LOCUS22748 [VUW72163.1]; CB5_LOCUS13744 [VUW63162.1]; CB5_LOCUS16617 [VUW66033.1]; CB5_LOCUS1337 [VUW50761.1]; CB5_LOCUS5513 [VUW54936.1]; CB5_LOCUS24570 [CAD1841359.1]; CB5_LOCUS27593 [CAD1844382.1]; CB5_LOCUS1619 [CAD1818408.1]; CB5_LOCUS21143 (fragment) [CAD1837932.1]; CB5_LOCUS2655 (fragment) [CAD1819444.1]; CB5_LOCUS25486 [CAD1842275.1]; CB5_LOCUS27594 [CAD1844383.1]; CB5_LOCUS2964 [CAD1819753.1]; CB5_LOCUS21057 [CAD1837846.1]; CB5_LOCUS24720 [CAD1841509.1]; CB5_LOCUS17486 [CAD1834275.1]; CB5_LOCUS11494 [CAD1828283.1]; CB5_LOCUS7063 [CAD1823852.1]; CB5_LOCUS15343 (fragment) [CAD1832132.1]; CB5_LOCUS15564 [CAD1832353.1]; CB5_LOCUS15317 [CAD1832106.1]; CB5_LOCUS5836 [CAD1822625.1]; CB5_LOCUS17742 [CAD1834531.1]; CB5_LOCUS5807 (fragment) [CAD1822596.1]
CBM43+CBM43+CBM43 (1): CB5_LOCUS27618 [CAD1844407.1]
CBM45+CBM45 (1): CB5_LOCUS21548 (fragment) [CAD1838337.1]
CBM45+CBM45+GH13 (2): CB5_LOCUS13408 [VUW62827.1]; CB5_LOCUS17120 [CAD1833909.1]
CBM48 (5): CB5_LOCUS18936 (fragment) [CAD1835725.1]; CB5_LOCUS18367 (fragment) [CAD1835156.1]; CB5_LOCUS18961 (fragment) [CAD1835750.1]; CB5_LOCUS7966 (fragment) [CAD1824755.1]; CB5_LOCUS5918 [CAD1822707.1]
CBM48+GH13 (12): CB5_LOCUS21534 [VUW70949.1]; CB5_LOCUS7401 [VUW56823.1]; CB5_LOCUS1240 [VUW50664.1]; CB5_LOCUS1515 [CAD1818304.1]; CB5_LOCUS4473 (fragment) [CAD1821262.1]; CB5_LOCUS19938 (fragment) [CAD1836727.1]; CB5_LOCUS4426 (fragment) [CAD1821215.1]; CB5_LOCUS27142 [CAD1843931.1]; CB5_LOCUS27220 [CAD1844009.1]; CB5_LOCUS12449 (fragment) [CAD1829238.1]; CB5_LOCUS9528 [CAD1826317.1]; CB5_LOCUS8096 [CAD1824885.1]

The entry described above is Ananas comosus var. bracteatus (part 2 of 3).